CTP biosynthesis via de novo pathway in Candidatus Methanoperedens nitratireducens

Class: Pyrimidine metabolism. Proteins placed by automatic annotation (unreviewed entries).

Sub-pathway: UDP from UMP (UMPK route)
Step 1 of 1: UMP kinase (EC 2.7.4.22). Genes: pyrH (ANME2D_03082, A0A062V0Z4), pyrH (MNV_160001, A0A284VLC8)
  UMP + ATP = UDP + ADP [RHEA:24400]

Sub-pathway: CTP from UDP
Step 2 of 2: CTP synthase (glutamine hydrolyzing) (EC 6.3.4.2). Genes: pyrG (ANME2D_00863, A0A062UZZ1)
  UTP + L-glutamine + ATP + H2O = CTP + L-glutamate + ADP + phosphate + 2 H(+) [RHEA:26426]
  L-glutamine + H2O = L-glutamate + NH4(+) [RHEA:15889]
  UTP + NH4(+) + ATP = CTP + ADP + phosphate + 2 H(+) [RHEA:16597]
